Glycerophospholipid metabolism in Cellulomonas bogoriensis 69B4 DSM 16987
Subsystem of EMBL GEMs Cellulomonas bogoriensis 69B4 DSM 16987, a genome-scale metabolic model of Cellulomonas bogoriensis 69B4 DSM 16987. It holds 76 reactions and 9 genes.
The model file names no subsystems; reactions are grouped by the subsystem or pathway that their identifiers have in BiGG, VMH, KEGG or MetaCyc, so a group may be only a fragment of its pathway.

- 2-Acyl-sn-glycero-3-phosphoethanolamine (n-C16:0) + ATP + Hexadecanoate (n-C16:0) => AMP + Phosphatidylethanolamine (dihexadecanoyl, n-C16:0) + Diphosphate in the cytosol. 2-acyl-glycerophospho-ethanolamine acyltransferase (n-C16:0) (EC 2.3.1.40), encoded by WP_084136757.1.
- 2-Acyl-sn-glycero-3-phosphoglycerol (n-C16:0) + ATP + Hexadecanoate (n-C16:0) => AMP + Phosphatidylglycerol (dihexadecanoyl, n-C16:0) + Diphosphate in the cytosol. 2-acyl-glycerophospho-glycerol acyltransferase (n-C16:0), encoded by WP_084136757.1.
- Acetol + H+ + NADH => (R)-Propane-1,2-diol + NAD+ in the cytosol. Aldose reductase (acetol), no gene assigned.
- 1,2-Diacyl-sn-glycerol (dihexadecanoyl, n-C16:0) + ATP => ADP + H+ + 1,2-dihexadecanoyl-sn-glycerol 3-phosphate in the cytosol. Diacylglycerol kinase (n-C16:0) (EC 2.7.1.107), no gene assigned.
- CTP + H+ + 1,2-dihexadecanoyl-sn-glycerol 3-phosphate => CDP-1,2-dihexadecanoylglycerol + Diphosphate in the cytosol. CDP-diacylglycerol synthetase (n-C16:0) (EC 2.7.7.41), encoded by WP_035057260.1.
- CDP-1,2-dihexadecanoylglycerol + Glycerol 3-phosphate => CMP + H+ + Phosphatidylglycerophosphate (dihexadecanoyl, n-C16:0) in the cytosol. Phosphatidylglycerol synthase (n-C16:0) (EC 2.7.8.5), encoded by WP_035060816.1 or WP_084136536.1.
- H2O + Phosphatidylglycerophosphate (dihexadecanoyl, n-C16:0) => Phosphatidylglycerol (dihexadecanoyl, n-C16:0) + Phosphate in the cytosol. Phosphatidylglycerol phosphate phosphatase (n-C16:0) (EC 3.1.3.27), encoded by WP_084136387.1.
- 2-dodecanoyl-sn-glycerol 3-phosphate + H2O => Dodecanoate (n-C12:0) + Glycerol 3-phosphate + 2 H+ in the cytosol. Lysophospholipase L2 (2-acylglycerophosphotidate, n-C12:0) (EC 3.1.1.5), no gene assigned.
- 2-Acyl-sn-glycero-3-phosphoethanolamine (n-C12:0) + ATP + Dodecanoate (n-C12:0) => AMP + Phosphatidylethanolamine (didodecanoyl, n-C12:0) + Diphosphate in the cytosol. 2-acyl-glycerophospho-ethanolamine acyltransferase (n-C12:0), encoded by WP_084136757.1.
- 2-Acyl-sn-glycero-3-phosphoglycerol (n-C12:0) + ATP + Dodecanoate (n-C12:0) => AMP + Phosphatidylglycerol (didodecanoyl, n-C12:0) + Diphosphate in the cytosol. 2-acyl-glycerophospho-glycerol acyltransferase (n-C12:0), encoded by WP_084136757.1.
- Dodecanoyl-ACP (n-C12:0ACP) + Glycerol 3-phosphate => 1-dodecanoyl-sn-glycerol 3-phosphate + Acyl carrier protein in the cytosol. Glycerol-3-phosphate acyltransferase (C12:0) (EC 2.3.1.15), no gene assigned.
- 1-dodecanoyl-sn-glycerol 3-phosphate + Dodecanoyl-ACP (n-C12:0ACP) => Acyl carrier protein + 1,2-didodecanoyl-sn-glycerol 3-phosphate in the cytosol. 1-tetradecanoyl-sn-glycerol 3-phosphate O-acyltransferase (n-C12:0) (EC 2.3.1.51), encoded by WP_035056359.1.
- Glycerol 3-phosphate + Myristoyl-ACP (n-C14:0ACP) => 1-tetradecanoyl-sn-glycerol 3-phosphate + Acyl carrier protein in the cytosol. Glycerol-3-phosphate acyltransferase (C14:0) (EC 2.3.1.15), no gene assigned.
- 1-tetradecanoyl-sn-glycerol 3-phosphate + Myristoyl-ACP (n-C14:0ACP) => Acyl carrier protein + 1,2-ditetradecanoyl-sn-glycerol 3-phosphate in the cytosol. 1-tetradecanoyl-sn-glycerol 3-phosphate O-acyltransferase (n-C14:0) (EC 2.3.1.51), encoded by WP_035056359.1.
- CTP + H+ + 1,2-ditetradecanoyl-sn-glycerol 3-phosphate => CDP-1,2-ditetradecanoylglycerol + Diphosphate in the cytosol. CDP-diacylglycerol synthetase (n-C14:0) (EC 2.7.7.41), no gene assigned.
- CDP-1,2-ditetradecanoylglycerol + L-Serine => CMP + H+ + Phosphatidylserine (ditetradecanoyl, n-C14:0) in the cytosol. Phosphatidylserine syntase (n-C14:0), no gene assigned.
- H+ + Phosphatidylserine (ditetradecanoyl, n-C14:0) => CO2 + Phosphatidylethanolamine (ditetradecanoyl, n-C14:0) in the cytosol. Phosphatidylserine decarboxylase (n-C14:0), no gene assigned.
- H2O + 1,2-ditetradecanoyl-sn-glycerol 3-phosphate => 1,2-Diacyl-sn-glycerol (ditetradecanoyl, n-C14:0) + Phosphate in the cytosol. Phosphatidate phosphatase (n-C14:0), encoded by WP_084136387.1.
- 1,2-Diacyl-sn-glycerol (ditetradecanoyl, n-C14:0) + ATP => ADP + H+ + 1,2-ditetradecanoyl-sn-glycerol 3-phosphate in the cytosol. Diacylglycerol kinase (n-C14:0), no gene assigned.
- Glycerol 3-phosphate + Cis-tetradec-7-enoyl-[acyl-carrier protein] (n-C14:1) => 1-tetradec-7-enoyl-sn-glycerol 3-phosphate + Acyl carrier protein in the cytosol. Glycerol-3-phosphate acyltransferase (C14:1) (EC 2.3.1.15), no gene assigned.
- 1-tetradec-7-enoyl-sn-glycerol 3-phosphate + Cis-tetradec-7-enoyl-[acyl-carrier protein] (n-C14:1) => Acyl carrier protein + 1,2-ditetradec-7-enoyl-sn-glycerol 3-phosphate in the cytosol. 1-tetradec-7-enoyl-sn-glycerol 3-phosphate O-acyltransferase (n-C14:1) (EC 2.3.1.51), encoded by WP_035056359.1.
- Glycerol 3-phosphate + Palmitoyl-ACP (n-C16:0ACP) => 1-hexadecanoyl-sn-glycerol 3-phosphate + Acyl carrier protein in the cytosol. Glycerol-3-phosphate acyltransferase (C16:0) (EC 2.3.1.15), no gene assigned.
- 1-hexadecanoyl-sn-glycerol 3-phosphate + Palmitoyl-ACP (n-C16:0ACP) => Acyl carrier protein + 1,2-dihexadecanoyl-sn-glycerol 3-phosphate in the cytosol. 1-hexadecanoyl-sn-glycerol 3-phosphate O-acyltransferase (n-C16:0) (EC 2.3.1.51), encoded by WP_035056359.1 or WP_035059825.1.
- Glycerol 3-phosphate + Cis-hexadec-9-enoyl-[acyl-carrier protein] (n-C16:1) => 1-hexadec-9-enoyl-sn-glycerol 3-phosphate + Acyl carrier protein in the cytosol. Glycerol-3-phosphate acyltransferase (C16:1) (EC 2.3.1.15), no gene assigned.
- 1-hexadec-9-enoyl-sn-glycerol 3-phosphate + Cis-hexadec-9-enoyl-[acyl-carrier protein] (n-C16:1) => Acyl carrier protein + 1,2-dihexadec-9-enoyl-sn-glycerol 3-phosphate in the cytosol. 1-hexadec-7-enoyl-sn-glycerol 3-phosphate O-acyltransferase (n-C16:1) (EC 2.3.1.51), encoded by WP_035056359.1.
- Glycerol 3-phosphate + Octadecanoyl-ACP (n-C18:0ACP) => 1-octadecanoyl-sn-glycerol 3-phosphate + Acyl carrier protein in the cytosol. Glycerol-3-phosphate acyltransferase (C18:0) (EC 2.3.1.15), no gene assigned.
- 1-octadecanoyl-sn-glycerol 3-phosphate + Octadecanoyl-ACP (n-C18:0ACP) => Acyl carrier protein + 1,2-dioctadecanoyl-sn-glycerol 3-phosphate in the cytosol. 1-octadecanoyl-sn-glycerol 3-phosphate O-acyltransferase (n-C18:0) (EC 2.3.1.51), encoded by WP_035056359.1.
- CTP + H+ + 1,2-dioctadecanoyl-sn-glycerol 3-phosphate => CDP-1,2-dioctadecanoylglycerol + Diphosphate in the cytosol. CDP-diacylglycerol synthetase (n-C18:0) (EC 2.7.7.41), no gene assigned.
- CDP-1,2-dioctadecanoylglycerol + Glycerol 3-phosphate => CMP + H+ + Phosphatidylglycerophosphate (dioctadecanoyl, n-C18:0) in the cytosol. Phosphatidylglycerol synthase (n-C18:0) (EC 2.7.8.5), no gene assigned.
- H2O + Phosphatidylglycerophosphate (dioctadecanoyl, n-C18:0) => Phosphatidylglycerol (dioctadecanoyl, n-C18:0) + Phosphate in the cytosol. Phosphatidylglycerol phosphate phosphatase (n-C18:0) (EC 3.1.3.27), encoded by WP_084136387.1.
- Glycerol 3-phosphate + Cis-octadec-11-enoyl-[acyl-carrier protein] (n-C18:1) => 1-octadec-11-enoyl-sn-glycerol 3-phosphate + Acyl carrier protein in the cytosol. Glycerol-3-phosphate acyltransferase (C18:1) (EC 2.3.1.15), no gene assigned.
- 1-octadec-11-enoyl-sn-glycerol 3-phosphate + Cis-octadec-11-enoyl-[acyl-carrier protein] (n-C18:1) => Acyl carrier protein + 1,2-dioctadec-11-enoyl-sn-glycerol 3-phosphate in the cytosol. 1-octadec-7-enoyl-sn-glycerol 3-phosphate O-acyltransferase (n-C18:1) (EC 2.3.1.51), encoded by WP_035056359.1.
- Glycerol 3-phosphate + NAD+ <=> Dihydroxyacetone phosphate + H+ + NADH in the cytosol. Glycerol-3-phosphate dehydrogenase (NAD) (EC 1.1.1.94), encoded by WP_035060238.1.
- 2-tetradec-7-enoyl-sn-glycerol 3-phosphate + H2O => Glycerol 3-phosphate + 2 H+ + Tetradecenoate (n-C14:1) in the cytosol. Lysophospholipase L2 (2-acylglycerophosphotidate, n-C14:1) (EC 3.1.1.5), no gene assigned.
- 2-Acyl-sn-glycero-3-phosphoethanolamine (n-C14:1) + ATP + Tetradecenoate (n-C14:1) => AMP + Phosphatidylethanolamine (ditetradec-7-enoyl, n-C14:1) + Diphosphate in the cytosol. 2-acyl-glycerophospho-ethanolamine acyltransferase (n-C14:1), encoded by WP_084136757.1.
- 2-Acyl-sn-glycero-3-phosphoglycerol (n-C14:1) + ATP + Tetradecenoate (n-C14:1) => AMP + Phosphatidylglycerol (ditetradec-7-enoyl, n-C14:1) + Diphosphate in the cytosol. 2-acyl-glycerophospho-glycerol acyltransferase (n-C14:1), encoded by WP_084136757.1.
- 2-hexadec-9-enoyl-sn-glycerol 3-phosphate + H2O => Glycerol 3-phosphate + 2 H+ + Hexadecenoate (n-C16:1) in the cytosol. Lysophospholipase L2 (2-acylglycerophosphotidate, n-C16:1), no gene assigned.
- 2-Acyl-sn-glycero-3-phosphoethanolamine (n-C16:1) + ATP + Hexadecenoate (n-C16:1) => AMP + Phosphatidylethanolamine (dihexadec-9enoyl, n-C16:1) + Diphosphate in the cytosol. 2-acyl-glycerophospho-ethanolamine acyltransferase (n-C16:1), encoded by WP_084136757.1.
- 2-Acyl-sn-glycero-3-phosphoglycerol (n-C16:1) + ATP + Hexadecenoate (n-C16:1) => AMP + Phosphatidylglycerol (dihexadec-9-enoyl, n-C16:1) + Diphosphate in the cytosol. 2-acyl-glycerophospho-glycerol acyltransferase (n-C16:1), encoded by WP_084136757.1.
- 2-octadec-11-enoyl-sn-glycerol 3-phosphate + H2O => Glycerol 3-phosphate + 2 H+ + Octadecenoate (n-C18:1) in the cytosol. Lysophospholipase L2 (2-acylglycerophosphotidate, n-C18:1), no gene assigned.
- 2-Acyl-sn-glycero-3-phosphoethanolamine (n-C18:1) + ATP + Octadecenoate (n-C18:1) => AMP + Phosphatidylethanolamine (dioctadec-11-enoyl, n-C18:1) + Diphosphate in the cytosol. 2-acyl-glycerophospho-ethanolamine acyltransferase (n-C18:1), encoded by WP_084136757.1.
- 2-Acyl-sn-glycero-3-phosphoglycerol (n-C18:1) + ATP + Octadecenoate (n-C18:1) => AMP + Phosphatidylglycerol (dioctadec-11-enoyl, n-C18:1) + Diphosphate in the cytosol. 2-acyl-glycerophospho-glycerol acyltransferase (n-C18:1), encoded by WP_084136757.1.
- 2-Acyl-sn-glycero-3-phosphoethanolamine (n-C14:0) + H2O => Sn-Glycero-3-phosphoethanolamine + H+ + Tetradecanoate (n-C14:0) in the cytosol. Lysophospholipase L2 (2-acylglycerophosphoethanolamine, n-C14:0), no gene assigned.
- Sn-Glycero-3-phosphoethanolamine + H2O => Ethanolamine + Glycerol 3-phosphate + H+ in the cytosol. Glycerophosphodiester phosphodiesterase (Glycerophosphoethanolamine) (EC 3.1.4.46), encoded by WP_035060653.1.
- 2-Acyl-sn-glycero-3-phosphoglycerol (n-C14:0) + ATP + Tetradecanoate (n-C14:0) => AMP + Phosphatidylglycerol (ditetradecanoyl, n-C14:0) + Diphosphate in the cytosol. 2-acyl-glycerophospho-glycerol acyltransferase (n-C14:0), encoded by WP_084136757.1.
- 2-Acyl-sn-glycero-3-phosphoglycerol (n-C18:0) + H2O => Glycerophosphoglycerol + H+ + Octadecanoate (n-C18:0) in the cytosol. Lysophospholipase L2 (2-acylglycerophosphoglycerol, n-C18:0), no gene assigned.
- Glycerophosphoglycerol + H2O => Glycerol + Glycerol 3-phosphate + H+ in the cytosol. Glycerophosphodiester phosphodiesterase (Glycerophosphoglycerol) (EC 3.1.4.46), encoded by WP_035060653.1.
- 2-Acyl-sn-glycero-3-phosphoethanolamine (n-C18:0) + ATP + Octadecanoate (n-C18:0) => AMP + Phosphatidylethanolamine (dioctadecanoyl, n-C18:0) + Diphosphate in the cytosol. 2-acyl-glycerophospho-ethanolamine acyltransferase (n-C18:0) (EC 2.3.1.40), encoded by WP_084136757.1.
- 2-Acyl-sn-glycero-3-phosphoglycerol (n-C18:0) + ATP + Octadecanoate (n-C18:0) => AMP + Phosphatidylglycerol (dioctadecanoyl, n-C18:0) + Diphosphate in the cytosol. 2-acyl-glycerophospho-glycerol acyltransferase (n-C18:0), encoded by WP_084136757.1.
- H2O + 1,2-ditetradecanoyl-sn-glycerol 3-phosphate => 1,2-Diacyl-sn-glycerol (ditetradecanoyl, n-C14:0) + Phosphate in the periplasm. Phosphatidate phosphatase (periplasmic, n-C14:0), encoded by WP_084136387.1.
- H2O + 1,2-dihexadecanoyl-sn-glycerol 3-phosphate => 1,2-Diacyl-sn-glycerol (dihexadecanoyl, n-C16:0) + Phosphate in the periplasm. Phosphatidate phosphatase (periplasmic, n-C16:0) (EC 3.1.3.4), encoded by WP_084136387.1.
- H2O + Phosphatidylglycerophosphate (dihexadecanoyl, n-C16:0) => Phosphatidylglycerol (dihexadecanoyl, n-C16:0) + Phosphate in the periplasm. Phosphatidylglycerol phosphate phosphatase (periplasm, n-C16:0) (EC 3.1.3.27), encoded by WP_084136387.1.
- H2O + Phosphatidylglycerol (dihexadecanoyl, n-C16:0) => 2-Acyl-sn-glycero-3-phosphoglycerol (n-C16:0) + H+ + Hexadecanoate (n-C16:0) in the periplasm. Phospholipase A1 (phosphatidylglycerol, n-C16:0) (periplasm), no gene assigned.
- H2O + Phosphatidylglycerol (dihexadecanoyl, n-C16:0) => 1-Acyl-sn-glycero-3-phosphoglycerol (n-C16:0) + H+ + Hexadecanoate (n-C16:0) in the periplasm. Phospholipase A2 (phosphatidylglycerol, n-C16:0) (periplasm), no gene assigned.
- 1-Acyl-sn-glycero-3-phosphoglycerol (n-C16:0) + H2O => Glycerophosphoglycerol + H+ + Hexadecanoate (n-C16:0) in the periplasm. Lysophospholipase L1 (2-acylglycerophosphoglycerol, n-C16:0) (periplasm), no gene assigned.
- H2O + Phosphatidylglycerophosphate (dioctadecanoyl, n-C18:0) => Phosphatidylglycerol (dioctadecanoyl, n-C18:0) + Phosphate in the periplasm. Phosphatidylglycerol phosphate phosphatase (periplasm, n-C18:0) (EC 3.1.3.27), encoded by WP_084136387.1.
- H2O + Phosphatidylglycerol (dioctadecanoyl, n-C18:0) => 2-Acyl-sn-glycero-3-phosphoglycerol (n-C18:0) + H+ + Octadecanoate (n-C18:0) in the periplasm. Phospholipase A1 (phosphatidylglycerol, n-C18:0) (periplasm), no gene assigned.
- H2O + Phosphatidylglycerol (dioctadecanoyl, n-C18:0) => 1-Acyl-sn-glycero-3-phosphoglycerol (n-C18:0) + H+ + Octadecanoate (n-C18:0) in the periplasm. Phospholipase A2 (phosphatidylglycerol, n-C18:0) (periplasm), no gene assigned.
- 1-Acyl-sn-glycero-3-phosphoglycerol (n-C18:0) + H2O => Glycerophosphoglycerol + H+ + Octadecanoate (n-C18:0) in the periplasm. Lysophospholipase L1 (2-acylglycerophosphoglycerol, n-C18:0) (periplasm), no gene assigned.
- H2O + 1,2-didodecanoyl-sn-glycerol 3-phosphate => 2-dodecanoyl-sn-glycerol 3-phosphate + Dodecanoate (n-C12:0) in the periplasm. Phospholipase A1 (phosphatidate, n-C12:0) (periplasm) (EC 3.1.1.32), no gene assigned.
- H2O + 1,2-ditetradec-7-enoyl-sn-glycerol 3-phosphate => 2-tetradec-7-enoyl-sn-glycerol 3-phosphate + Tetradecenoate (n-C14:1) in the periplasm. Phospholipase A1 (phosphatidate, n-C14:1) (periplasm) (EC 3.1.1.32), no gene assigned.
- H2O + 1,2-dihexadec-9-enoyl-sn-glycerol 3-phosphate => 2-hexadec-9-enoyl-sn-glycerol 3-phosphate + Hexadecenoate (n-C16:1) in the periplasm. Phospholipase A1 (phosphatidate, n-C16:1) (periplasm), no gene assigned.
- H2O + 1,2-dioctadec-11-enoyl-sn-glycerol 3-phosphate => 2-octadec-11-enoyl-sn-glycerol 3-phosphate + Octadecenoate (n-C18:1) in the periplasm. Phospholipase A1 (phosphatidate, n-C18:1) (periplasm), no gene assigned.
- H2O + Phosphatidylethanolamine (didodecanoyl, n-C12:0) => 2-Acyl-sn-glycero-3-phosphoethanolamine (n-C12:0) + Dodecanoate (n-C12:0) + H+ in the periplasm. Phospholipase A1 (phosphatidylethanolamine, n-C12:0) (periplasm), no gene assigned.
- H2O + Phosphatidylethanolamine (ditetradecanoyl, n-C14:0) => 2-Acyl-sn-glycero-3-phosphoethanolamine (n-C14:0) + H+ + Tetradecanoate (n-C14:0) in the periplasm. Phospholipase A1 (phosphatidylethanolamine, n-C14:0) (periplasm), no gene assigned.
- H2O + Phosphatidylethanolamine (ditetradec-7-enoyl, n-C14:1) => 2-Acyl-sn-glycero-3-phosphoethanolamine (n-C14:1) + H+ + Tetradecenoate (n-C14:1) in the periplasm. Phospholipase A1 (phosphatidylethanolamine, n-C14:1) (periplasm), no gene assigned.
- H2O + Phosphatidylethanolamine (dihexadecanoyl, n-C16:0) => 2-Acyl-sn-glycero-3-phosphoethanolamine (n-C16:0) + H+ + Hexadecanoate (n-C16:0) in the periplasm. Phospholipase A1 (phosphatidylethanolamine, n-C16:0) (periplasm) (EC 3.1.1.32), no gene assigned.
- H2O + Phosphatidylethanolamine (dihexadec-9enoyl, n-C16:1) => 2-Acyl-sn-glycero-3-phosphoethanolamine (n-C16:1) + H+ + Hexadecenoate (n-C16:1) in the periplasm. Phospholipase A1 (phosphatidylethanolamine, n-C16:1) (periplasm), no gene assigned.
- H2O + Phosphatidylethanolamine (dioctadecanoyl, n-C18:0) => 2-Acyl-sn-glycero-3-phosphoethanolamine (n-C18:0) + H+ + Octadecanoate (n-C18:0) in the periplasm. Phospholipase A1 (phosphatidylethanolamine, n-C18:0) (periplasm) (EC 3.1.1.32), no gene assigned.
- H2O + Phosphatidylethanolamine (dioctadec-11-enoyl, n-C18:1) => 2-Acyl-sn-glycero-3-phosphoethanolamine (n-C18:1) + H+ + Octadecenoate (n-C18:1) in the periplasm. Phospholipase A1 (phosphatidylethanolamine, n-C18:1) (periplasm), no gene assigned.
- H2O + Phosphatidylglycerol (didodecanoyl, n-C12:0) => 2-Acyl-sn-glycero-3-phosphoglycerol (n-C12:0) + Dodecanoate (n-C12:0) + H+ in the periplasm. Phospholipase A1 (phosphatidylglycerol, n-C12:0) (periplasm), no gene assigned.
- H2O + Phosphatidylglycerol (ditetradecanoyl, n-C14:0) => 2-Acyl-sn-glycero-3-phosphoglycerol (n-C14:0) + H+ + Tetradecanoate (n-C14:0) in the periplasm. Phospholipase A1 (phosphatidylglycerol, n-C14:0) (periplasm), no gene assigned.
- H2O + Phosphatidylglycerol (ditetradec-7-enoyl, n-C14:1) => 2-Acyl-sn-glycero-3-phosphoglycerol (n-C14:1) + H+ + Tetradecenoate (n-C14:1) in the periplasm. Phospholipase A1 (phosphatidylglycerol, n-C14:1) (periplasm), no gene assigned.
- H2O + Phosphatidylglycerol (dihexadec-9-enoyl, n-C16:1) => 2-Acyl-sn-glycero-3-phosphoglycerol (n-C16:1) + H+ + Hexadecenoate (n-C16:1) in the periplasm. Phospholipase A1 (phosphatidylglycerol, n-C16:1) (periplasm), no gene assigned.
- H2O + Phosphatidylglycerol (dioctadec-11-enoyl, n-C18:1) => 2-Acyl-sn-glycero-3-phosphoglycerol (n-C18:1) + H+ + Octadecenoate (n-C18:1) in the periplasm. Phospholipase A1 (phosphatidylglycerol, n-C18:1) (periplasm), no gene assigned.
- 5 H+ + 3 NADH + Sulfite => 3 H2O + Hydrogen sulfide + 3 NAD+ in the cytosol. Sulfite reductase, no gene assigned.

Genes: WP_084136757.1, WP_035056359.1, WP_035059825.1, WP_035057260.1, WP_035060238.1, WP_035060653.1, WP_084136387.1, WP_035060816.1, WP_084136536.1